Organism: Cucumis sativus
Source: MapMan bin assignment (MapMan store resource 536)

Genes assigned to this bin (1):
- csav3_6g017270

MapMan bin: Cellular respiration > oxidative phosphorylation > NADH dehydrogenase complex > assembly > assembly factor (NDUFAF4)
Identifier: 2.4.1.5.5
Parent bin: Cellular respiration > oxidative phosphorylation > NADH dehydrogenase complex > assembly
